Oxidative phosphorylation in Roseobacter denitrificans OCh 114

Class: Energy metabolism. Proteins placed by automatic annotation (unreviewed entries).

Member: cytochrome-c oxidase (EC 7.1.1.9). Genes: ctaD (RD1_1967, Q168L8), ccoN (RD1_1270, Q16AS7)
  4 Fe(II)-[cytochrome c] + O2 + 8 H(+)(in) = 4 Fe(III)-[cytochrome c] + 2 H2O + 4 H(+)(out) [RHEA:11436]
Other members. Genes: ccoP (RD1_1273, Q16AS4)
